Organism: Allium sativum
Source: MapMan bin assignment (PLAZA 5.0)

Genes assigned to this bin (6):
Asa2G01627, Asa2G02050, Asa3G01702, Asa7G02013, Asa7G04309, Asa7G04310

MapMan bin: Solute transport > carrier-mediated transport > MFS superfamily > SP family > monosaccharide transporter (AZT)
Identifier: 24.2.2.1.4
Parent bin: Solute transport > carrier-mediated transport > MFS superfamily > SP family
